Organism: Marvinbryantia formatexigens DSM 14469. Proteins placed by automatic annotation (unreviewed entries).

Sub-pathway: (S)-tetrahydrodipicolinate from L-aspartate
Step 1 of 4: aspartate kinase (EC 2.7.2.4). Genes: BRYFOR_06304 (C6LCF7)
  L-aspartate + ATP = 4-phospho-L-aspartate + ADP [RHEA:23776]
Step 3 of 4: 4-hydroxy-tetrahydrodipicolinate synthase (EC 4.3.3.7). Genes: dapA (BRYFOR_05883, C6LB88), dapA (BRYFOR_07333, C6LFD1)
  L-aspartate 4-semialdehyde + pyruvate = (2S,4S)-4-hydroxy-2,3,4,5-tetrahydrodipicolinate + H2O + H(+) [RHEA:34171]
Step 4 of 4: 4-hydroxy-tetrahydrodipicolinate reductase (EC 1.17.1.8). Genes: dapB (BRYFOR_05884, C6LB89)
  (S)-2,3,4,5-tetrahydrodipicolinate + NAD(+) + H2O = (2S,4S)-4-hydroxy-2,3,4,5-tetrahydrodipicolinate + NADH + H(+) [RHEA:35323]
  (S)-2,3,4,5-tetrahydrodipicolinate + NADP(+) + H2O = (2S,4S)-4-hydroxy-2,3,4,5-tetrahydrodipicolinate + NADPH + H(+) [RHEA:35331]

Sub-pathway: DL-2,6-diaminopimelate from (S)-tetrahydrodipicolinate
Step 1 of 1: diaminopimelate dehydrogenase (EC 1.4.1.16). Genes: BRYFOR_08156 (C6LHP2)
  meso-2,6-diaminopimelate + NADP(+) + H2O = (S)-2-amino-6-oxoheptanedioate + NH4(+) + NADPH + H(+) [RHEA:13561]

Sub-pathway: LL-2,6-diaminopimelate from (S)-tetrahydrodipicolinate (aminotransferase route)
Step 1 of 1: LL-diaminopimelate aminotransferase (EC 2.6.1.83). Genes: dapL (BRYFOR_08221, C6LHV7)
  (2S,6S)-2,6-diaminopimelate + 2-oxoglutarate = (S)-2,3,4,5-tetrahydrodipicolinate + L-glutamate + H2O + H(+) [RHEA:23988]

Sub-pathway: DL-2,6-diaminopimelate from LL-2,6-diaminopimelate
Step 1 of 1: diaminopimelate epimerase (EC 5.1.1.7). Genes: dapF (BRYFOR_08222, C6LHV8)
  (2S,6S)-2,6-diaminopimelate = meso-2,6-diaminopimelate [RHEA:15393]

Sub-pathway: L-lysine from DL-2,6-diaminopimelate
Step 1 of 1: diaminopimelate decarboxylase (EC 4.1.1.20). Genes: lysA (BRYFOR_06049, C6LBQ5)
  meso-2,6-diaminopimelate + H(+) = L-lysine + CO2 [RHEA:15101]

Pathway: L-lysine biosynthesis via DAP pathway (amino-acid biosynthesis) in Marvinbryantia formatexigens DSM 14469.
